DNA replication in Cyanobacterium stanieri PCC 7202

Class: Genetic information processing. Proteins placed by automatic annotation (unreviewed entries).

Member: ribonucleoside-diphosphate reductase (EC 1.17.4.1). Genes: Cyast_1874 (K9YLT5), Cyast_1525 (K9YLY0)
  a 2'-deoxyribonucleoside 5'-diphosphate + [thioredoxin]-disulfide + H2O = a ribonucleoside 5'-diphosphate + [thioredoxin]-dithiol [RHEA:23252]
